Corynebacterium-Pseudopelargi (paromita98/RECONSTRUCTION-OF-GENOME-SCALE-METABOLIC-MODEL): 3-hydroxypropanoate cycle
Organism: Corynebacterium pseudopelargi
10 reactions and 9 genes.

- NADP + CoA + 3-Oxopropanoate <-> H+ + NADPH + Malonyl-CoA in the cytosol. 3-oxopropanoate:NADP+ oxidoreductase (CoA-malonylating) (EC 1.2.1.18), no gene assigned.
- L-methylmalonyl-CoA <-> Succinyl-CoA in the cytosol. (R)-Methylmalonyl-CoA CoA-carbonylmutase (EC 5.4.99.2), encoded by NZ_CP033898_1_1182515_1184137 and NZ_CP033898_1_1184360_1186474.
- ATP + H2CO3 + Propionyl-CoA -> Phosphate + H+ + ADP + D-methylmalonyl-CoA in the cytosol. Propanoyl-CoA:carbon-dioxide ligase (ADP-forming) (EC 6.4.1.3), encoded by NZ_CP033898_1_1764916_1763381 or NZ_CP033898_1_1833283_1834869 or NZ_CP033898_1_1838811_1840445 or NZ_CP033898_1_191965_193509.
- L-methylmalonyl-CoA <-> D-methylmalonyl-CoA in the cytosol. Methylmalonyl-CoA epimerase (EC 5.1.99.1), no gene assigned.
- 3-Hydroxypropanoyl-CoA <-> H2O + Acrylyl-CoA in the cytosol. 3-Hydroxypropionyl-CoA hydro-lyase (EC 4.2.1.116), no gene assigned.
- Acetyl-CoA + carboxybiotin -> Malonyl-CoA + BIOT in the cytosol. Acetyl-CoA carbon-dioxide ligase (EC 2.1.3.15), encoded by NZ_CP033898_1_1851635_1853407 or NZ_CP033898_1_1857727_1856366.
- 4 H+ + ATP + H2CO3 + Butyryl-CoA -> Phosphate + ADP + Ethylmalonyl-CoA in the cytosol. butanoyl-CoA:carbon-dioxide ligase (ADP-forming) (EC 6.4.1.3), encoded by NZ_CP033898_1_1764916_1763381 or NZ_CP033898_1_1833283_1834869 or NZ_CP033898_1_1838811_1840445 or NZ_CP033898_1_191965_193509.
- H+ + NADPH + 3-Oxopropanoate -> NADP + Hydracrylic acid in the cytosol. 3-hydroxypropionate:NADP+ oxidoreductase (EC 1.1.1.298), no gene assigned.
- ATP + H2CO3 + Holo-[carboxylase] -> Phosphate + H+ + ADP + Carboxybiotin-carboxyl-carrier protein in the cytosol. biotin-carboxyl-carrier-protein:carbon-dioxide ligase (ADP-forming) (EC 6.3.4.14), encoded by NZ_CP033898_1_1851635_1853407 or NZ_CP033898_1_1857715_1854335.
- Acetyl-CoA + Carboxybiotin-carboxyl-carrier protein -> Malonyl-CoA + Holo-[carboxylase] in the cytosol. Acetyl-CoA:carbon-dioxide ligase (ADP-forming) (EC 2.1.3.15), encoded by NZ_CP033898_1_1851635_1853407 or NZ_CP033898_1_1857727_1856366.